Urea degradation in Dictyobacter aurantiacus

Class: Nitrogen metabolism. Proteins placed by automatic annotation (unreviewed entries).

Sub-pathway: CO(2) and NH(3) from urea (urease route)
Step 1 of 1: urease (EC 3.5.1.5). Genes: ureC (KDAU_68070, A0A401ZRD6), KDAU_68060 (A0A401ZRH4), ureB (KDAU_68870, A0A401ZRL1), ureA (KDAU_68880, A0A401ZRP6)
  urea + 2 H2O + H(+) = hydrogencarbonate + 2 NH4(+) [RHEA:20557]

Not placed at a step:
Other members. Genes: KDAU_68630 (A0A401ZRX0)
